Organism: Agromyces protaetiae. Proteins placed by automatic annotation (unreviewed entries).

Sub-pathway: 1-deoxy-D-xylulose 5-phosphate from D-glyceraldehyde 3-phosphate and pyruvate
Step 1 of 1: 1-deoxy-D-xylulose-5-phosphate synthase (EC 2.2.1.7). Genes: dxs (ET445_11515, A0A4P6FH81)
  D-glyceraldehyde 3-phosphate + pyruvate + H(+) = 1-deoxy-D-xylulose 5-phosphate + CO2 [RHEA:12605]

Pathway: 1-deoxy-D-xylulose 5-phosphate biosynthesis (metabolic intermediate biosynthesis) in Agromyces protaetiae.
